L-proline biosynthesis in Xylanimonas oleitrophica

Class: Amino-acid biosynthesis. Proteins placed by automatic annotation (unreviewed entries).

Sub-pathway: L-glutamate 5-semialdehyde from L-glutamate
Step 1 of 2: glutamate 5-kinase (EC 2.7.2.11). Genes: proB (DNL40_12540, A0A2W5XRG9)
  L-glutamate + ATP = L-glutamyl 5-phosphate + ADP [RHEA:14877]
Step 2 of 2: glutamate-5-semialdehyde dehydrogenase (EC 1.2.1.41). Genes: proA (DNL40_12530, A0A2W5WVF2)
  L-glutamate 5-semialdehyde + phosphate + NADP(+) = L-glutamyl 5-phosphate + NADPH + H(+) [RHEA:19541]

Sub-pathway: L-proline from L-glutamate 5-semialdehyde
Step 1 of 1: pyrroline-5-carboxylate reductase (EC 1.5.1.2). Genes: proC (DNL40_14375, A0A2W5XQN0)
  L-proline + NAD(+) = (S)-1-pyrroline-5-carboxylate + NADH + 2 H(+) [RHEA:14105]
  L-proline + NADP(+) = (S)-1-pyrroline-5-carboxylate + NADPH + 2 H(+) [RHEA:14109]
